Organism: Gemmatimonas aurantiaca T-27, genome GCF_000010305.1 (Other_Bacteria); 22 of 26 orthologous groups of one pathway present.

- AlaS, Alanyl-tRNA synthetase (COG0013; EC 6.1.1.7): GAU_RS09835 (WP_012683404.1, 928 aa), GAU_RS21500 (WP_015895612.1, 410 aa)
- AsnS, Aspartyl/asparaginyl-tRNA synthetase (COG0017; EC 6.1.1.22): GAU_RS07390 (WP_012682936.1, 433 aa)
- ArgS, Arginyl-tRNA synthetase (COG0018; EC 6.1.1.19): GAU_RS07490 (WP_041266199.1, 550 aa)
- AspS, Aspartyl-tRNA synthetase (COG0173; EC 6.1.1.12): GAU_RS08795 (WP_052574330.1, 601 aa)
- CysS, Cysteinyl-tRNA synthetase (COG0215; EC 6.1.1.16): GAU_RS04255 (WP_012682324.1, 473 aa)
- GatA, Asp-tRNAAsn/Glu-tRNAGln amidotransferase A subunit or related amidase (COG0154; EC 6.3.5.7): GAU_RS00525 (WP_012681593.1, 553 aa), GAU_RS01205 (WP_197526029.1, 566 aa), GAU_RS05305 (WP_012682528.1, 404 aa), GAU_RS06895 (WP_052574292.1, 611 aa), GAU_RS07920 (WP_012683036.1, 465 aa), GAU_RS11865 (WP_015894113.1, 502 aa), GAU_RS13135 (WP_015894365.1, 524 aa)
- GatB, Asp-tRNAAsn/Glu-tRNAGln amidotransferase B subunit (COG0064): GAU_RS07925 (WP_012683037.1, 479 aa)
- GatC, Asp-tRNAAsn/Glu-tRNAGln amidotransferase C subunit (COG0721): GAU_RS07915 (WP_012683035.1, 107 aa)
- GRS1, Glycyl-tRNA synthetase (COG0423; EC 6.1.1.14): GAU_RS04645 (WP_012682398.1, 446 aa)
- HisS, Histidyl-tRNA synthetase (COG0124; EC 6.1.1.21): GAU_RS08990 (WP_012683243.1, 434 aa)
- IleS, Isoleucyl-tRNA synthetase (COG0060; EC 6.1.1.5): GAU_RS07150 (WP_012682888.1, 1097 aa)
- LeuS, Leucyl-tRNA synthetase (COG0495; EC 6.1.1.4): GAU_RS02635 (WP_012682007.1, 811 aa)
- LysU, Lysyl-tRNA synthetase (class II) (COG1190; EC 6.1.1.6): GAU_RS08105 (WP_012683068.1, 523 aa)
- MetG, Methionyl-tRNA synthetase (COG0143; EC 6.1.1.10): GAU_RS03760 (WP_012682223.1, 515 aa)
- PheS, Phenylalanyl-tRNA synthetase alpha subunit (COG0016; EC 6.1.1.20): GAU_RS09625 (WP_012683364.1, 336 aa)
- PheT, Phenylalanyl-tRNA synthetase beta subunit (COG0072; EC 6.1.1.20): GAU_RS09620 (WP_012683363.1, 812 aa)
- ProS, Prolyl-tRNA synthetase (COG0442; EC 6.1.1.15): GAU_RS08985 (WP_012683242.1, 489 aa)
- SerS, Seryl-tRNA synthetase (COG0172; EC 6.1.1.11): GAU_RS07900 (WP_012683032.1, 425 aa)
- TrpS, Tryptophanyl-tRNA synthetase (COG0180; EC 6.1.1.2): GAU_RS04605 (WP_012682390.1, 337 aa), GAU_RS15165 (WP_015894775.1, 361 aa)
- TyrS, Tyrosyl-tRNA synthetase (COG0162; EC 6.1.1.1): GAU_RS03275 (WP_012682132.1, 428 aa)
- ThrS, Threonyl-tRNA synthetase (COG0441; EC 6.1.1.3): GAU_RS06560 (WP_052574282.1, 668 aa)
- ValS, Valyl-tRNA synthetase (COG0525; EC 6.1.1.9): GAU_RS06550 (WP_012682772.1, 915 aa)
Not found in this genome: GlyS (COG0751), GlyQ (COG0752), LysS (COG1384), SepRS (COG2024)

Pathway or system: Aminoacyl-tRNA synthetases.
